Pathway: Lipopolysaccharide biosynthesis - Poseidonibacter lekithochrous
KEGG pathway alk00540
Organism: Poseidonibacter lekithochrous (Prokaryotes > Bacteria > Campylobacterota > Poseidonibacter)
Projected from a reference pathway through KEGG orthologs, so not all of it need apply to this organism.
Class: Metabolism > Glycan biosynthesis and metabolism

Lipopolysaccharide (LPS) is the major component of the outer membrane of Gram-negative bacteria consisting of three domains: a hydrophobic anchor called lipid A, a non-repeating core oligosaccharide (OS) and a repetitive glycan polymer called O-antigen or O-polysaccharide (O-PS). The enzymes for the biosynthesis of lipid A are well conserved among Gram-negative bacterial species. The core OS connecting lipid A with O-antigen is divided into inner and outer parts. Five core types, K-12 and R1-R4, are identified in Escherichia coli, with the common inner part composed of Kdo (ketodeoxyoctulosonic acid) and Hep (heptose) residues and the outer part made of various sugar residues. O-antigen is the most variable part used for serotyping of pathogenic Escherichia coli, where about 170 types are known. All three domains are involved in toxicity, pathogenicity, antimicrobial resistance and other activities.

[KDO2-lipid A biosynthesis, Raetz pathway, LpxL-LpxM type (module M00060, partly present)]
1. UDP-N-acetyl-alpha-D-glucosamine => UDP-3-O-(3-hydroxytetradecanoyl)-N-acetylglucosamine. (3R)-3-Hydroxytetradecanoyl-[acyl-carrier protein] + UDP-N-acetyl-alpha-D-glucosamine <=> Acyl-carrier protein + UDP-3-O-(3-hydroxytetradecanoyl)-N-acetylglucosamine (R04567, EC 2.3.1.129). Catalysed by UDP-N-acetylglucosamine acyltransferase: lpxA (ALEK_3341).
2. UDP-3-O-(3-hydroxytetradecanoyl)-N-acetylglucosamine => UDP-3-O-(3-hydroxytetradecanoyl)-D-glucosamine. UDP-3-O-(3-hydroxytetradecanoyl)-N-acetylglucosamine + H2O <=> UDP-3-O-(3-hydroxytetradecanoyl)-D-glucosamine + Acetate (R04587, EC 3.5.1.108). Catalysed by UDP-3-O-[3-hydroxymyristoyl] N-acetylglucosamine deacetylase: lpxC (ALEK_0430).
3. UDP-3-O-(3-hydroxytetradecanoyl)-D-glucosamine => UDP-2,3-bis(3-hydroxytetradecanoyl)glucosamine. UDP-3-O-(3-hydroxytetradecanoyl)-D-glucosamine + (3R)-3-Hydroxytetradecanoyl-[acyl-carrier protein] <=> UDP-2,3-bis(3-hydroxytetradecanoyl)glucosamine + Acyl-carrier protein (R04550, EC 2.3.1.191). Catalysed by UDP-3-O-[3-hydroxymyristoyl] glucosamine N-acyltransferase: lpxD (ALEK_1872).
4. UDP-2,3-bis(3-hydroxytetradecanoyl)glucosamine => Lipid X. UDP-2,3-bis(3-hydroxytetradecanoyl)glucosamine + H2O <=> UMP + Lipid X (R04549, EC 3.6.1.54). Catalysed by UDP-2,3-diacylglucosamine hydrolase: lpxH (ALEK_0930).
5. UDP-2,3-bis(3-hydroxytetradecanoyl)glucosamine + Lipid X => Lipid A disaccharide. UDP-2,3-bis(3-hydroxytetradecanoyl)glucosamine + Lipid X <=> UDP + Lipid A disaccharide (R04606, EC 2.4.1.182). Catalysed by lipid-A-disaccharide synthase: lpxB (ALEK_3339).
6. Lipid A disaccharide => 2,3,2'3'-Tetrakis(3-hydroxytetradecanoyl)-D-glucosaminyl-1,6-beta-D-glucosamine 1,4'-bisphosphate. ATP + Lipid A disaccharide <=> ADP + 2,3,2'3'-Tetrakis(3-hydroxytetradecanoyl)-D-glucosaminyl-1,6-beta-D-glucosamine 1,4'-bisphosphate (R04657, EC 2.7.1.130). Catalysed by tetraacyldisaccharide 4'-kinase: lpxK (ALEK_1996).
7. 2,3,2'3'-Tetrakis(3-hydroxytetradecanoyl)-D-glucosaminyl-1,6-beta-D-glucosamine 1,4'-bisphosphate => 3-Deoxy-D-manno-octulosonyl-lipid IV(A). 2,3,2'3'-Tetrakis(3-hydroxytetradecanoyl)-D-glucosaminyl-1,6-beta-D-glucosamine 1,4'-bisphosphate + CMP-3-deoxy-D-manno-octulosonate <=> 3-Deoxy-D-manno-octulosonyl-lipid IV(A) + CMP (R04658, EC 2.4.99.12). Catalysed by 3-deoxy-D-manno-octulosonic-acid transferase: kdtA (ALEK_2872).
8. 3-Deoxy-D-manno-octulosonyl-lipid IV(A) => KDO2-lipid IVA. 3-Deoxy-D-manno-octulosonyl-lipid IV(A) + CMP-3-deoxy-D-manno-octulosonate <=> KDO2-lipid IVA + CMP (R05074, EC 2.4.99.13). Catalysed by 3-deoxy-D-manno-octulosonic-acid transferase: kdtA.
9. KDO2-lipid IVA => Lauroyl-KDO2-lipid IV(A). Dodecanoyl-[acyl-carrier protein] + KDO2-lipid IVA <=> Lauroyl-KDO2-lipid IV(A) + Acyl-carrier protein (R05146, EC 2.3.1.241). Catalysed by Kdo2-lipid IVA lauroyltransferase/acyltransferase: ALEK_2544.
10. Lauroyl-KDO2-lipid IV(A) => KDO2-lipid A. Reaction R05075. No gene is listed for this step.

[Further reactions]
  4'-Dephosphorylated 1-PEtN-KDO-lipid A => H. pylori KDO-lipid A. 4'-Dephosphorylated 1-PEtN-KDO-lipid A + H2O <=> H. pylori KDO-lipid A + (R)-3-(Tetradecanoyloxy)hexadecanoic acid (R12204, EC 3.1.1.-). Catalysed by lipid A 3-O-deacylase: ALEK_2440.
  KDO2-lipid A => 3'-O-Deacylated KDO2-lipid A. KDO2-lipid A + H2O <=> 3'-O-Deacylated KDO2-lipid A + (R)-3-(Tetradecanoyloxy)tetradecanoic acid (R12196, EC 3.1.1.-). Catalysed by lipid A 3-O-deacylase: ALEK_2440.
  D-Arabinose 5-phosphate => 3-Deoxy-D-manno-octulosonate 8-phosphate. 3-Deoxy-D-manno-octulosonate 8-phosphate + Orthophosphate <=> Phosphoenolpyruvate + D-Arabinose 5-phosphate + H2O (R03254, EC 2.5.1.55). Catalysed by 2-dehydro-3-deoxyphosphooctonate aldolase (KDO 8-P synthase): kdsA (ALEK_2618).
  3-Deoxy-D-manno-octulosonate 8-phosphate => 3-Deoxy-D-manno-octulosonate. 3-Deoxy-D-manno-octulosonate 8-phosphate + H2O <=> 3-Deoxy-D-manno-octulosonate + Orthophosphate (R03350, EC 3.1.3.45). Catalysed by 3-deoxy-D-manno-octulosonate 8-phosphate phosphatase (KDO 8-P phosphatase): kdsC (ALEK_2168).
  3-Deoxy-D-manno-octulosonate => CMP-3-deoxy-D-manno-octulosonate. CTP + 3-Deoxy-D-manno-octulosonate <=> Diphosphate + CMP-3-deoxy-D-manno-octulosonate (R03351, EC 2.7.7.38). Catalysed by 3-deoxy-manno-octulosonate cytidylyltransferase (CMP-KDO synthetase): kdsB (ALEK_1795).
  Sedoheptulose 7-phosphate <=> D-glycero-beta-D-manno-Heptose 7-phosphate (R05645, EC 5.3.1.28). Catalysed by D-sedoheptulose 7-phosphate isomerase: ALEK_0996, gmhA (ALEK_2529).
  D-glycero-beta-D-manno-Heptose 7-phosphate => D-glycero-beta-D-manno-Heptose 1,7-bisphosphate. ATP + D-glycero-beta-D-manno-Heptose 7-phosphate <=> ADP + D-glycero-beta-D-manno-Heptose 1,7-bisphosphate (R05646, EC 2.7.1.167). Catalysed by D-beta-D-heptose 7-phosphate kinase / D-beta-D-heptose 1-phosphate adenosyltransferase: waaE (ALEK_2528).
  D-glycero-beta-D-manno-Heptose 1,7-bisphosphate => D-glycero-beta-D-manno-Heptose 1-phosphate. D-glycero-beta-D-manno-Heptose 1,7-bisphosphate + H2O <=> D-glycero-beta-D-manno-Heptose 1-phosphate + Orthophosphate (R05647, EC 3.1.3.82). Catalysed by D-glycero-D-manno-heptose 1,7-bisphosphate phosphatase: gmhB1 (ALEK_0998), gmhB2 (ALEK_2526).
  D-glycero-beta-D-manno-Heptose 1-phosphate => ADP-D-glycero-beta-D-manno-heptose. ATP + D-glycero-beta-D-manno-Heptose 1-phosphate <=> Diphosphate + ADP-D-glycero-beta-D-manno-heptose (R05644, EC 2.7.7.70). Catalysed by D-beta-D-heptose 7-phosphate kinase / D-beta-D-heptose 1-phosphate adenosyltransferase: waaE.
  ADP-D-glycero-beta-D-manno-heptose <=> ADP-L-glycero-beta-D-manno-heptose (R05176, EC 5.1.3.20). Catalysed by ADP-L-glycero-D-manno-heptose 6-epimerase: waaD (ALEK_2527).
  Sedoheptulose 7-phosphate <=> D-glycero-alpha-D-manno-Heptose 7-phosphate (R09769, EC 5.3.1.28). Catalysed by D-sedoheptulose 7-phosphate isomerase: ALEK_0996, gmhA.
  D-glycero-alpha-D-manno-Heptose 7-phosphate => D-glycero-alpha-D-manno-Heptose 1,7-bisphosphate. D-glycero-alpha-D-manno-Heptose 7-phosphate + ATP <=> D-glycero-alpha-D-manno-Heptose 1,7-bisphosphate + ADP (R09770, EC 2.7.1.168). Catalysed by D-glycero-alpha-D-manno-heptose-7-phosphate kinase: ALEK_0995.
  D-glycero-alpha-D-manno-Heptose 1,7-bisphosphate => D-glycero-alpha-D-manno-Heptose 1-phosphate. D-glycero-alpha-D-manno-Heptose 1,7-bisphosphate + H2O <=> D-glycero-alpha-D-manno-Heptose 1-phosphate + Orthophosphate (R09771, EC 3.1.3.83). Catalysed by D-glycero-D-manno-heptose 1,7-bisphosphate phosphatase: gmhB1, gmhB2.
  Octadecanoyl-[acyl-carrier protein] + H. pylori KDO2-lipid IVA <=> Stearoyl-KDO2-lipid IVA + Acyl-carrier protein (R12193, EC 2.3.1.-). Catalysed by Kdo2-lipid IVA lauroyltransferase/acyltransferase: ALEK_2544.
  D-Arabinose 5-phosphate <=> D-Ribulose 5-phosphate (R01530, EC 5.3.1.13). Catalysed by arabinose-5-phosphate isomerase: kpsF (ALEK_0101).
  3-Deoxy-D-manno-octulosonyl-lipid IV(A) + CMP-3-deoxy-D-manno-octulosonate <=> Di[3-deoxy-D-manno-octulosonyl]-lipid IV(A) + CMP (R06285, EC 2.4.99.13). Catalysed by 3-deoxy-D-manno-octulosonic-acid transferase: kdtA.
  D-glycero-alpha-D-manno-Heptose 1-phosphate + GTP <=> GDP-D-glycero-alpha-D-manno-heptose + Diphosphate (R09772, EC 2.7.7.71). Catalysed by D-glycero-alpha-D-manno-heptose 1-phosphate guanylyltransferase: ALEK_0997.

[Other genes on the map]
  waaC (ALEK_2545): heptosyltransferase I [K02841; EC 2.4.99.23]
  ALEK_1135: heptosyltransferase II [K02843; EC 2.4.99.24]
  waaF (ALEK_2530): heptosyltransferase II [K02843; EC 2.4.99.24]
  ALEK_2533: glycosyltransferase, family 9 [K02849; EC 2.4.99.25]
  waaQ (ALEK_2542): heptosyltransferase III [K02849; EC 2.4.99.25]
  ALEK_2531: glycosyltransferase, family 1 [K02844; EC 2.4.1.-]
  ALEK_2532: O antigen ligase family membrane protein [K02847; EC 2.4.99.26]

[Compounds on the reference map, across all species]
UDP-N-acetyl-alpha-D-glucosamine; D-Ribulose 5-phosphate; Acyl-carrier protein; D-Arabinose 5-phosphate; 3-Deoxy-D-manno-octulosonate; Octadecanoyl-[acyl-carrier protein]; CMP-3-deoxy-D-manno-octulosonate; 3-Deoxy-D-manno-octulosonate 8-phosphate; UDP-2,3-bis(3-hydroxytetradecanoyl)glucosamine; UDP-3-O-(3-hydroxytetradecanoyl)-N-acetylglucosamine; Lipid X; 2,3,2'3'-Tetrakis(3-hydroxytetradecanoyl)-D-glucosaminyl-1,6-beta-D-glucosamine 1,4'-bisphosphate; Lipid A disaccharide; Dodecanoyl-[acyl-carrier protein]; Sedoheptulose 7-phosphate; Tetradecanoyl-[acp]; UDP-3-O-(3-hydroxytetradecanoyl)-D-glucosamine; 3-Deoxy-D-manno-octulosonyl-lipid IV(A); KDO2-lipid IVA; KDO2-lipid A; Lauroyl-KDO2-lipid IV(A); ADP-D-glycero-beta-D-manno-heptose; ADP-L-glycero-beta-D-manno-heptose; D-glycero-beta-D-manno-Heptose 7-phosphate; D-glycero-beta-D-manno-Heptose 1-phosphate; D-glycero-beta-D-manno-Heptose 1,7-bisphosphate; 4-O-Phospho-alpha-Kdo-(2->6)-lipid IVA; D-glycero-alpha-D-manno-Heptose 7-phosphate; D-glycero-alpha-D-manno-Heptose 1,7-bisphosphate; D-glycero-alpha-D-manno-Heptose 1-phosphate; GDP-D-glycero-alpha-D-manno-heptose; Lipid IIA; alpha-Kdo-(2->4)-alpha-Kdo-(2->6)-[4-P-L-Ara4N]-lipid A; (9Z)-Hexadec-9-enoyl-KDO2-lipid IV(A); KDO2-lipid A 1-diphosphate; PEtN-KDO2-lipid A; KDO2-lipid A 1-(2-aminoethyl diphosphate); KDO2-lipid A 1,4'-bis(2-aminoethyl diphosphate); Lipid IVB; Deacyl-lipid IVB; Deacyl-lipid IVA; H. pylori KDO2-lipid A; Palmitoleoyl-myristoyl-KDO2-lipid A; 3'-O-Deacylated KDO2-lipid A; C16-KDO2-lipid A; 1-Dephospho-KDO2-lipid A; 1-PEtN-KDO2-lipid A; 1-PEtN-KDO-lipid A; 4'-Dephosphorylated 1-PEtN-KDO-lipid A; H. pylori KDO-lipid A; Stearoyl-KDO2-lipid IVA; Lipid IIB; (S)-2-Hydroxymyristate-modified lipid A; H. pylori KDO2-lipid IVA

[Related pathways]
  Pentose phosphate pathway; Amino sugar and nucleotide sugar metabolism
